Samd4a
Organism: Mus musculus (translated from human by orthology)
Identifier: Q8CBY1
Protein name: Protein Smaug homolog 1

Regulation collected from pathway and interaction resources:
- Ar (Androgen receptor) regulates transcription of Samd4a [HTRIdb; PMID 20610535]
- Foxp3 (Forkhead box protein P3) regulates transcription of Samd4a [HTRIdb; PMID 20554955]
- Srf (Serum response factor) induces transcription of Samd4a [ARACNe-GTEx, TRRUST, DoRothEA confidence A; PMID 16814806]
- Binding partners, no direction known: Sfn [IntAct, SPIKE; PMID 15778465, 36931259]; Ywhag [DOMINO, HINT, HPRD, IntAct, SPIKE; PMID 15324660, 17353931, 30833792, 33961781, 36931259, 17145710]